Glycogen biosynthesis in Alteromonas profundi

Class: Glycan biosynthesis. Proteins placed by automatic annotation (unreviewed entries).

Member: glucose-1-phosphate adenylyltransferase (EC 2.7.7.27). Genes: glgC (GTH32_02115, A0A7X5LIJ0)
  alpha-D-glucose 1-phosphate + ATP + H(+) = ADP-alpha-D-glucose + diphosphate [RHEA:12120]
Member: starch synthase (EC 2.4.1.21). Genes: glgA (GTH32_03925, A0A7X5LJ62)
  [(1->4)-alpha-D-glucosyl](n) + ADP-alpha-D-glucose = [(1->4)-alpha-D-glucosyl](n+1) + ADP + H(+) [RHEA:18189]
Other members. Genes: glgB (GTH32_05285, A0A7X5LJQ6)
